D-glucarate degradation in Pseudomonas putida KT2440

Class: Carbohydrate acid metabolism. Proteins placed by automatic annotation (unreviewed entries).

Sub-pathway: 2,5-dioxopentanoate from D-glucarate
Step 1 of 2: glucarate dehydratase (EC 4.2.1.40). Genes: gudD (PP_4757, Q88DR6)
  D-glucarate = 5-dehydro-4-deoxy-D-glucarate + H2O [RHEA:14573]
